EMBL GEMs Lysobacter capsici 55: Amino Acid Metabolism
Organism: Lysobacter capsici 55
3 reactions and 2 genes.
The model file names no subsystems; reactions are grouped by the subsystem or pathway that their identifiers have in BiGG, VMH, KEGG or MetaCyc, so a group may be only a fragment of its pathway.

- L-Alanine + H2O + Nicotinamide adenine dinucleotide => H+ + Nicotinamide adenine dinucleotide - reduced + Ammonium + Pyruvate in the cytosol. L-alanine dehydrogenase (EC 1.4.1.1), encoded by IEQ11_RS11500 [WP_036103551_1].
- N2-Acetyl-L-ornithine + L-Glutamate <=> N-Acetyl-L-glutamate + Ornithine in the cytosol. Ornithine transacetylase (EC 2.3.1.35), encoded by WP_057923320.1.
- L-Homoserine + O-Phospho-L-serine => O-Phospho-L-homoserine + L-Serine in the cytosol. Phosphoserine:homoserine phosphotransferase, no gene assigned.

Genes: IEQ11_RS11500, WP_057923320.1